# Cell cycle organisation > DNA replication > maturation > ribonuclease H2 complex > subunit B

Organism: Ceratophyllum demersum
Source: MapMan bin assignment (PLAZA 5.0)

Genes assigned to this bin (1):
- CDE05G1961

Identifier: 13.2.4.1.2
Parent bin: Cell cycle organisation > DNA replication > maturation > ribonuclease H2 complex
